# Enterococcus innesii DB-1

Carbohydrate-active enzymes of this genome, by CAZy family (locus or protein name [GenBank protein]).
Taxonomy ID: 2839759
Lineage: cellular organisms; Bacteria; Bacillati; Bacillota; Bacilli; Lactobacillales; Enterococcaceae; Enterococcus
Glycoside Hydrolases (GH) in 124 proteins; GlycosylTransferases (GT) in 32 proteins; Polysaccharide Lyases (PL) in 3 proteins; Carbohydrate Esterases (CE) in 7 proteins; Auxiliary Activitys (AA) in 1 proteins; Carbohydrate-Binding Modules (CBM) in 16 proteins

GH1 (26): ENLAB_33140 (Bglb_19) [BDG69750.1]; ENLAB_23690 [BDG68805.1]; ENLAB_19930 (Bglb_13) [BDG68429.1]; ENLAB_19820 [BDG68418.1]; ENLAB_26080 (Bglb_16) [BDG69044.1]; ENLAB_25820 (Bglb_14) [BDG69018.1]; ENLAB_18970 (Bglb_10) [BDG68333.1]; ENLAB_27310 (Bglb_18) [BDG69167.1]; ENLAB_25300 [BDG68966.1]; ENLAB_25910 (Bglb_15) [BDG69027.1]; ENLAB_26090 (Bglb_17) [BDG69045.1]; ENLAB_19030 (Bglb_11) [BDG68339.1]; ENLAB_19860 (Bglb_12) [BDG68422.1]; ENLAB_16260 (fragment) [BDG68062.1]; ENLAB_12500 (Bglb_9) [BDG67686.1]; ENLAB_05430 (Bglb_4) [BDG66979.1]; ENLAB_12460 [BDG67682.1]; ENLAB_10050 (Bglb_8) [BDG67441.1]; ENLAB_03890 (Bglb_1) [BDG66825.1]; ENLAB_06320 (Bglb_5) [BDG67068.1]; ENLAB_07010 (Bglb_6) [BDG67137.1]; ENLAB_05370 [BDG66973.1]; ENLAB_10930 [BDG67529.1]; ENLAB_04950 (Bglb_2) [BDG66931.1]; ENLAB_08010 (Bglb_7) [BDG67237.1]; ENLAB_05130 (Bglb_3) [BDG66949.1]
GH2 (4): ENLAB_33170 (fragment) [BDG69753.1]; ENLAB_17070 (LacZ) [BDG68143.1]; ENLAB_09470 [BDG67383.1]; ENLAB_11820 [BDG67618.1]
GH3 (6): ENLAB_33160 [BDG69752.1]; ENLAB_30620 [BDG69498.1]; ENLAB_21850 [BDG68621.1]; ENLAB_05400 [BDG66976.1]; ENLAB_06570 [BDG67093.1]; ENLAB_12510 [BDG67687.1]
GH4 (5): ENLAB_23730 [BDG68809.1]; ENLAB_17150 [BDG68151.1]; ENLAB_30700 [BDG69506.1]; ENLAB_13520 [BDG67788.1]; ENLAB_03900 [BDG66826.1]
GH5 (1): ENLAB_25000 [BDG68936.1]
GH13 (1): ENLAB_02360 [BDG66672.1]
GH20 (2): ENLAB_12580 [BDG67694.1]; ENLAB_12620 [BDG67698.1]
GH23 (2): ENLAB_27940 [BDG69230.1]; ENLAB_32660 [BDG69702.1]
GH25 (1): ENLAB_26950 [BDG69131.1]
GH27 (1): ENLAB_22990 [BDG68735.1]
GH28 (3): ENLAB_30880 [BDG69524.1]; ENLAB_09940 (fragment) [BDG67430.1]; ENLAB_09950 [BDG67431.1]
GH29 (4): ENLAB_22670 (Fuc1) [BDG68703.1]; ENLAB_12600 [BDG67696.1]; ENLAB_12560 [BDG67692.1]; ENLAB_10820 [BDG67518.1]
GH30 (1): ENLAB_09460 [BDG67382.1]
GH31 (2): ENLAB_10900 [BDG67526.1]; ENLAB_06270 [BDG67063.1]
GH32 (2): ENLAB_16910 (Saca_2) [BDG68127.1]; ENLAB_07440 (Saca_1) [BDG67180.1]
GH33 (1): ENLAB_15650 [BDG68001.1]
GH35 (2): ENLAB_20590 [BDG68495.1]; ENLAB_03680 [BDG66804.1]
GH36 (2): ENLAB_06210 (Gala_1) [BDG67057.1]; ENLAB_07220 (Gala_2) [BDG67158.1]
GH38 (4): ENLAB_24820 [BDG68918.1]; ENLAB_08500 [BDG67286.1]; ENLAB_12520 [BDG67688.1]; ENLAB_07030 [BDG67139.1]
GH39 (1): ENLAB_20320 [BDG68468.1]
GH42 (4): ENLAB_27720 (Laca_4) [BDG69208.1]; ENLAB_07210 (Laca_3) [BDG67157.1]; ENLAB_03690 (Laca_1) [BDG66805.1]; ENLAB_06830 (Laca_2) [BDG67119.1]
GH43 (4): ENLAB_22980 [BDG68734.1]; ENLAB_22950 (Abfa_2) [BDG68731.1]; ENLAB_22940 [BDG68730.1]; ENLAB_11810 [BDG67617.1]
GH43+CBM91 (4): ENLAB_25030 [BDG68939.1]; ENLAB_30920 [BDG69528.1]; ENLAB_10890 [BDG67525.1]; ENLAB_11000 [BDG67536.1]
GH43+GH43 (1): ENLAB_09490 [BDG67385.1]
GH51 (3): ENLAB_17060 (Abfa_1) [BDG68142.1]; ENLAB_22960 (Abfa_3) [BDG68732.1]; ENLAB_23210 (Abfa_4) [BDG68757.1]
GH65 (4): ENLAB_18740 [BDG68310.1]; ENLAB_13570 (Mapa_3) [BDG67793.1]; ENLAB_10730 (Mapa_1) [BDG67509.1]; ENLAB_10770 (Mapa_2) [BDG67513.1]
GH73 (3): ENLAB_16450 [BDG68081.1]; ENLAB_31150 (AcmA) [BDG69551.1]; ENLAB_21620 [BDG68598.1]
GH73+CBM50 (3): ENLAB_19190 [BDG68355.1]; ENLAB_06020 [BDG67038.1]; ENLAB_00790 [BDG66515.1]
GH73+CBM50+CBM50+CBM50+CBM50+CBM50 (1): ENLAB_15030 [BDG67939.1]
GH78 (1): ENLAB_23930 [BDG68829.1]
GH85+CBM32 (1): ENLAB_23020 [BDG68738.1]
GH88 (2): ENLAB_20580 [BDG68494.1]; ENLAB_23300 [BDG68766.1]
GH92 (1): ENLAB_07060 [BDG67142.1]
GH94 (1): ENLAB_21860 [BDG68622.1]
GH95 (1): ENLAB_17050 [BDG68141.1]
GH105 (3): ENLAB_17130 [BDG68149.1]; ENLAB_30870 [BDG69523.1]; ENLAB_10030 [BDG67439.1]
GH123 (1): ENLAB_05350 [BDG66971.1]
GH125 (1): ENLAB_07040 [BDG67140.1]
GH127 (1): ENLAB_23010 [BDG68737.1]
GH140 (1): ENLAB_18900 [BDG68326.1]
GH154 (3): ENLAB_23240 [BDG68760.1]; ENLAB_20560 [BDG68492.1]; ENLAB_23290 [BDG68765.1]
GH170 (4): ENLAB_29730 [BDG69409.1]; ENLAB_22220 [BDG68658.1]; ENLAB_05090 [BDG66945.1]; ENLAB_00650 [BDG66501.1]
GHnc (1): ENLAB_14340 [BDG67870.1]
GT1 (2): ENLAB_05900 (Murg_1) (fragment) [BDG67026.1]; ENLAB_05890 (fragment) [BDG67025.1]
GT2 (7): ENLAB_20240 [BDG68460.1]; ENLAB_15860 [BDG68022.1]; ENLAB_29080 [BDG69344.1]; ENLAB_25890 [BDG69025.1]; ENLAB_08560 [BDG67292.1]; ENLAB_08570 [BDG67293.1]; ENLAB_05860 (fragment) [BDG67022.1]
GT4 (7): ENLAB_28980 [BDG69334.1]; ENLAB_24180 [BDG68854.1]; ENLAB_28990 [BDG69335.1]; ENLAB_05820 [BDG67018.1]; ENLAB_03260 [BDG66762.1]; ENLAB_03250 [BDG66761.1]; ENLAB_08960 (TagE) [BDG67332.1]
GT5 (1): ENLAB_29610 (GlgA) [BDG69397.1]
GT8 (2): ENLAB_20660 [BDG68502.1]; ENLAB_15440 (RfaJ) [BDG67980.1]
GT26 (2): ENLAB_24150 (Wecg_1) [BDG68851.1]; ENLAB_28970 (Wecg_2) [BDG69333.1]
GT28 (1): ENLAB_26590 (Murg_2) [BDG69095.1]
GT32 (1): ENLAB_09710 [BDG67407.1]
GT35 (1): ENLAB_29620 (GlgP) [BDG69398.1]
GT51 (3): ENLAB_14940 [BDG67930.1]; ENLAB_00850 [BDG66521.1]; ENLAB_04160 (MrcB) [BDG66852.1]
GT113 (1): ENLAB_08910 [BDG67327.1]
GT119 (4): ENLAB_02280 (Ftsw_2) [BDG66664.1]; ENLAB_00180 (Ftsw_1) [BDG66454.1]; ENLAB_13260 (Roda_2) [BDG67762.1]; ENLAB_00190 (Roda_1) [BDG66455.1]
PL8 (1): ENLAB_20640 [BDG68500.1]
PL26 (1): ENLAB_09900 (YetA) [BDG67426.1]
PL33 (1): ENLAB_23260 [BDG68762.1]
CE4 (2): ENLAB_18060 [BDG68242.1]; ENLAB_05740 [BDG67010.1]
CE7 (1): ENLAB_21830 [BDG68619.1]
CE8 (1): ENLAB_30900 [BDG69526.1]
CE9 (1): ENLAB_31060 (NagA) [BDG69542.1]
CE12 (1): ENLAB_30780 [BDG69514.1]
CE12+GH42 (1): ENLAB_09860 [BDG67422.1]
AA10+CBM12 (1): ENLAB_16630 (ChB) [BDG68099.1]
CBM34+GH13 (1): ENLAB_11730 [BDG67609.1]
CBM48+GH13 (2): ENLAB_18820 [BDG68318.1]; ENLAB_29580 (GlgB) [BDG69394.1]
CBM50 (3): ENLAB_28100 [BDG69246.1]; ENLAB_24960 [BDG68932.1]; ENLAB_10610 (LysM) [BDG67497.1]